FAD biosynthesis in Mesorhizobium sangaii

Class: Cofactor biosynthesis. Proteins placed by automatic annotation (unreviewed entries).

Sub-pathway: FAD from FMN
Step 1 of 1: FAD synthase (EC 2.7.7.2); riboflavin kinase (EC 2.7.1.26). Genes: HNQ71_000512 (A0A841P4S3)
  FMN + ATP + H(+) = FAD + diphosphate [RHEA:17237]
  riboflavin + ATP = FMN + ADP + H(+) [RHEA:14357]
